One subsystem of Gut microbiome atlas model msp_0339, a genome-scale metabolic model of unclassified Prevotella (metagenomic species pangenome msp_0339): 17 reactions.
The model file names no subsystems; reactions are grouped by the subsystem or pathway that their identifiers have in BiGG, VMH, KEGG or MetaCyc, so a group may be only a fragment of its pathway.

- NADH + H+ + Dihydrofolate -> NAD + Tetrahydrofolate in the cytosol. 5,6,7,8-Tetrahydrofolate:NAD+ oxidoreductase (EC 1.5.1.3), no gene assigned.
- ATP + Formate + Tetrahydrofolate -> ADP + Phosphate + 10-Formyltetrahydrofolate in the cytosol. Formate:tetrahydrofolate ligase (ADP-forming) (EC 3.5.4.9, 6.3.4.3), no gene assigned.
- H2O + 5-10-Methenyltetrahydrofolate <-> H+ + 10-Formyltetrahydrofolate in the cytosol. 5,10-Methenyltetrahydrofolate 5-hydrolase(decyclizing) (EC 3.5.4.9, 6.3.4.3), no gene assigned.
- 10-Formyltetrahydrofolate + L-Methionyl-tRNA -> H+ + Tetrahydrofolate + N-Formylmethionyl-tRNA in the cytosol. 10-Formyltetrahydrofolate:L-methionyl-tRNA N-formyltransferase (EC 2.1.2.9), no gene assigned.
- 2 NADP + Tetrahydrofolate -> 2 NADPH + 2 H+ + Folate in the cytosol. dihydrofolate reductase (EC 1.5.1.3), no gene assigned.
- 2 NAD + Tetrahydrofolate <-> 2 NADH + 2 H+ + Folate in the cytosol. 5,6,7,8-Tetrahydrofolate:NAD+ oxidoreductase (EC 1.5.1.3), no gene assigned.
- NADPH + H+ + Dihydrofolate -> NADP + Tetrahydrofolate in the cytosol. 5,6,7,8-Tetrahydrofolate:NADP+ oxidoreductase (EC 1.5.1.3), no gene assigned.
- NADP + 5-10-Methylenetetrahydrofolate <-> NADPH + 5-10-Methenyltetrahydrofolate in the cytosol. 5,10-methylenetetrahydrofolate:NADP+ oxidoreductase (EC 1.5.1.5), no gene assigned.
- H2O + 5-10-Methenyltetrahydrofolate <-> H+ + 5-Formyltetrahydrofolate in the cytosol. S-Aminomethyldihydrolipoylprotein:(6S)-tetrahydrofolate (EC 2.1.2.10), no gene assigned.
- ATP + 5-Formyltetrahydrofolate -> ADP + Phosphate + 5-10-Methenyltetrahydrofolate in the cytosol. 5-Formyltetrahydrofolate cyclo-ligase (ADP-forming) (EC 6.3.3.2), no gene assigned.
- H2O + 5-10-Methenyltetrahydrofolate + GAR -> 2 H+ + Tetrahydrofolate + N-Formyl-GAR in the cytosol. rxn03005 (EC 2.1.2.2), no gene assigned.
- L-Glutamate + 5-Formyltetrahydrofolate -> H+ + Tetrahydrofolate + N-Formyl-L-glutamate in the cytosol. 5-Formyltetrahydrofolate:L-glutamate N-formiminotransferase (EC 2.1.2.5), no gene assigned.
- NADPH + H+ + 5-10-Methylenetetrahydrofolate -> NADP + 5-Methyltetrahydrofolate in the cytosol. 5-methyltetrahydrofolate:NADP+ oxidoreductase (EC 1.5.1.20, 1.7.99.5), no gene assigned.
- NAD + Dihydrofolate -> NADH + H+ + Folate in the cytosol. Dihydrofolate:NAD+ oxidoreductase (EC 1.5.1.3), no gene assigned.
- NADP + Dihydrofolate -> NADPH + H+ + Folate in the cytosol. Dihydrofolate:NADP+ oxidoreductase (EC 1.5.1.3), no gene assigned.
- 2 H+ + 5-Formiminotetrahydrofolate -> NH3 + 5-10-Methenyltetrahydrofolate in the cytosol. 5-Formiminotetrahydrofolate ammonia-lyase (cyclizing) (EC 4.3.1.4), no gene assigned.
- NADH + H+ + 5-10-Methylenetetrahydrofolate -> NAD + 5-Methyltetrahydrofolate in the cytosol. 5-methyltetrahydrofolate:NAD+ oxidoreductase (EC 1.5.1.20), no gene assigned.

Subsystem: One carbon pool by folate